# O-Antigen nucleotide sugar biosynthesis - Myxococcus sp. MxC21-1
KEGG pathway myx00541
Organism: Myxococcus sp. MxC21-1 (Prokaryotes > Bacteria > Myxococcota > Myxococcus)
Genes are placed on KEGG's reference pathway by orthology. The organism may not use every step.
Class: Metabolism > Glycan biosynthesis and metabolism

dTDP-L-Rha biosynthesis, Glc-1P => dTDP-L-Rha (module M00793, complete in this genome)
1. D-Glucose 1-phosphate => dTDP-glucose. dTTP + D-Glucose 1-phosphate <=> Diphosphate + dTDP-glucose (R02328, EC 2.7.7.24). Catalysed by glucose-1-phosphate thymidylyltransferase: rfbA (QEG98_24910).
2. dTDP-glucose => dTDP-4-oxo-6-deoxy-D-glucose. dTDP-glucose <=> dTDP-4-oxo-6-deoxy-D-glucose + H2O (R06513, EC 4.2.1.46). Catalysed by dTDP-glucose 4,6-dehydratase: QEG98_18795, rfbB (QEG98_24920).
3. dTDP-4-oxo-6-deoxy-D-glucose <=> dTDP-4-dehydro-beta-L-rhamnose (R06514, EC 5.1.3.13). Catalysed by dTDP-4-dehydrorhamnose 3,5-epimerase: rfbC (QEG98_24905).
4. dTDP-4-dehydro-beta-L-rhamnose => dTDP-L-rhamnose. dTDP-L-rhamnose + NADP+ <=> dTDP-4-dehydro-beta-L-rhamnose + NADPH + H+ (R02777, EC 1.1.1.133). Catalysed by dTDP-4-dehydrorhamnose reductase: QEG98_24915.

CMP-KDO biosynthesis, ribulose-5P => CMP-KDO (module M00063, partly present)
1. D-Ribulose 5-phosphate <=> D-Arabinose 5-phosphate. D-Arabinose 5-phosphate <=> D-Ribulose 5-phosphate (R01530, EC 5.3.1.13). Catalysed by arabinose-5-phosphate isomerase: QEG98_32555.
2. D-Arabinose 5-phosphate => 3-Deoxy-D-manno-octulosonate 8-phosphate. 3-Deoxy-D-manno-octulosonate 8-phosphate + Orthophosphate <=> Phosphoenolpyruvate + D-Arabinose 5-phosphate + H2O (R03254, EC 2.5.1.55). Catalysed by 2-dehydro-3-deoxyphosphooctonate aldolase (KDO 8-P synthase): kdsA (QEG98_06300).
3. 3-Deoxy-D-manno-octulosonate 8-phosphate => 3-Deoxy-D-manno-octulosonate. 3-Deoxy-D-manno-octulosonate 8-phosphate + H2O <=> 3-Deoxy-D-manno-octulosonate + Orthophosphate (R03350, EC 3.1.3.45). Catalysed by 3-deoxy-D-manno-octulosonate 8-phosphate phosphatase (KDO 8-P phosphatase): QEG98_06295.
4. 3-Deoxy-D-manno-octulosonate => CMP-3-deoxy-D-manno-octulosonate. Reaction R03351. No gene is listed for this step.

Further reactions
* UDP-glucose => UDP-glucuronate. UDP-glucose + H2O + 2 NAD+ <=> UDP-glucuronate + 2 NADH + 2 H+ (R00286, EC 1.1.1.22). Catalysed by UDPglucose 6-dehydrogenase: QEG98_06045, QEG98_09310.
* D-glycero-beta-D-manno-Heptose 7-phosphate => D-glycero-beta-D-manno-Heptose 1,7-bisphosphate. ATP + D-glycero-beta-D-manno-Heptose 7-phosphate <=> ADP + D-glycero-beta-D-manno-Heptose 1,7-bisphosphate (R05646, EC 2.7.1.167). Catalysed by D-glycero-beta-D-manno-heptose-7-phosphate kinase: QEG98_25435.
* D-glycero-beta-D-manno-Heptose 1-phosphate => ADP-D-glycero-beta-D-manno-heptose. ATP + D-glycero-beta-D-manno-Heptose 1-phosphate <=> Diphosphate + ADP-D-glycero-beta-D-manno-heptose (R05644, EC 2.7.7.70). Catalysed by D-glycero-beta-D-manno-heptose 1-phosphate adenylyltransferase: QEG98_25430.
* CDP-3,6-dideoxy-D-glucose <=> CDP-3,6-dideoxy-D-mannose (R04266, EC 5.1.3.10). Catalysed by CDP-paratose 2-epimerase: QEG98_09275.
* UDP-N-acetyl-alpha-D-glucosamine => UDP-N-acetyl-2-amino-2-deoxy-D-glucuronate. UDP-N-acetyl-alpha-D-glucosamine + 2 NAD+ + H2O <=> UDP-N-acetyl-2-amino-2-deoxy-D-glucuronate + 2 NADH + 2 H+ (R00421, EC 1.1.1.136). Catalysed by UDP-N-acetyl-D-glucosamine dehydrogenase: QEG98_14275.
* GDP-mannose => GDP-4-dehydro-6-deoxy-D-mannose. GDP-mannose <=> GDP-4-dehydro-6-deoxy-D-mannose + H2O (R00888, EC 4.2.1.47). Catalysed by GDPmannose 4,6-dehydratase: gmd (QEG98_29295).
* UDP-N-acetyl-alpha-D-glucosamine <=> UDP-N-acetyl-D-mannosamine (R00420, EC 5.1.3.14). Catalysed by UDP-N-acetylglucosamine 2-epimerase (non-hydrolysing): wecB (QEG98_06335).
* D-Mannose 1-phosphate <=> GDP-mannose. GTP + D-Mannose 1-phosphate <=> Diphosphate + GDP-mannose (R00885, EC 2.7.7.13). Catalysed by mannose-1-phosphate guanylyltransferase: QEG98_10945; mannose-1-phosphate guanylyltransferase: QEG98_36300.
* D-Glucose 1-phosphate <=> UDP-glucose. UTP + D-Glucose 1-phosphate <=> Diphosphate + UDP-glucose (R00289, EC 2.7.7.9). Catalysed by UTP--glucose-1-phosphate uridylyltransferase: galU (QEG98_07945).
* N-Acetyl-alpha-D-glucosamine 1-phosphate => UDP-N-acetyl-alpha-D-glucosamine. UTP + N-Acetyl-alpha-D-glucosamine 1-phosphate <=> Diphosphate + UDP-N-acetyl-alpha-D-glucosamine (R00416, EC 2.7.7.23). Catalysed by bifunctional UDP-N-acetylglucosamine pyrophosphorylase / glucosamine-1-phosphate N-acetyltransferase: glmU (QEG98_07690).

Modules complete in this genome
* dTDP-L-Rha biosynthesis, Glc-1P => dTDP-L-Rha (M00793)
